Transport, Outer Membrane in Actinomyces ruminicola KPR 7B
Subsystem of EMBL GEMs Actinomyces ruminicola KPR 7B, a genome-scale metabolic model of Actinomyces ruminicola KPR 7B. It holds 4 reactions and 1 gene.
The model file names no subsystems; reactions are grouped by the subsystem or pathway that their identifiers have in BiGG, VMH, KEGG or MetaCyc, so a group may be only a fragment of its pathway.

1. Ketogluconate transport via diffusion  extracellular to periplasm
   2-Dehydro-D-gluconate [extracellular space] <=> 2-Dehydro-D-gluconate [periplasm]

2. 4-hydroxyphenylacetate transport via diffusion (extracellular to periplasm)
   4-Hydroxyphenylacetate [extracellular space] <=> 4-Hydroxyphenylacetate [periplasm]
   Genes: WP_092609398.1

3. Protoheme transport irreversible out via diffusion (periplasm to extracellular)
   Protoheme [periplasm] => Protoheme [extracellular space]

4. Salmochelin S4 Fe III transport via ton system extracellular
   H+ [periplasm] + Salmochelin-S4-Fe-III [extracellular space] => H+ [cytosol] + Salmochelin-S4-Fe-III [periplasm]